# Hippo signaling pathway - Petaurus breviceps papuanus (sugar glider)
KEGG pathway pbrv04390
Organism: Petaurus breviceps papuanus (sugar glider) (Eukaryotes > Animals > Mammals > other Metatheria)
Projected from a reference pathway through KEGG orthologs, so not all of it need apply to this organism.
Class: Environmental Information Processing > Signal transduction

Hippo signaling is an evolutionarily conserved signaling pathway that controls organ size from flies to humans. In humans and mice, the pathway consists of the MST1 and MST2 kinases, their cofactor Salvador and LATS1 and LATS2. In response to high cell densities, activated LATS1/2 phosphorylates the transcriptional coactivators YAP and TAZ, promoting its cytoplasmic localization, leading to cell apoptosis and restricting organ size overgrowth. When the Hippo pathway is inactivated at low cell density, YAP/TAZ translocates into the nucleus to bind to the transcription enhancer factor (TEAD/TEF) family of transcriptional factors to promote cell growth and proliferation. YAP/TAZ also interacts with other transcriptional factors or signaling molecules, by which Hippo pathway-mediated processes are interconnected with those of other key signaling cascades, such as those mediated by TGF-beta and Wnt growth factors.

Interactions and regulation (reference wiring, genes placed by orthology)
  CRB2/CRB1 binds CRB2/CRB1.
  CDH1 binds CDH1.
  PARD3 binds PARD6B/PARD6A/PARD6G.
  PARD6B/PARD6A/PARD6G binds PRKCZ/PRKCI.
  PALS1 binds AMOT.
  AMOT binds YAP1/WWTR1.
  WTIP/LIMD1/AJUBA inhibits SAV1 and LATS1/LATS2.
  LATS1/LATS2 inhibits YAP1/WWTR1 by phosphorylation.
  The complex of LLGL2/LLGL1 + SCRIB + DLG1 group (DLG1, DLG2, DLG3, DLG4, DLG5) indirectly inhibits YAP1/WWTR1.
  The complex of WWC1 + NF2/138162405 [NF2] + FRMD1/FRMD6 indirectly activates STK3.
  STK3 activates LATS1/LATS2 and MOB1B/MOB1A by phosphorylation.
  BTRC/FBXW11 inhibits YAP1/WWTR1.
  CSNK1D/CSNK1E inhibits YAP1/WWTR1.
  The complex of YAP1/WWTR1 + TP73 induces expression of BBC3.
  The complex of YAP1/WWTR1 + TEAD1/TEAD4 induces expression of CCN2 and GLI2.
  TGFB1/TGFB2/TGFB3 activates TGFBR1/TGFBR2.
  TGFBR1/TGFBR2 activates SMAD2/SMAD3 by phosphorylation.
  SMAD2/SMAD3 activates BMPR1A/BMPR1B/BMPR2 and SMAD1 by phosphorylation.
  SMAD2/SMAD3 binds SMAD4.
  BMPR1A/BMPR1B/BMPR2 activates SMAD1 by phosphorylation.
  SMAD1 binds SMAD4.
  YAP1 inhibits TGFBR1/TGFBR2 and SMAD2/SMAD3.
  RASSF6 inhibits STK3.
  RASSF1 activates STK3.
  PPP2CA group (PPP2CA, PPP2CB, PPP2R1B, PPP2R2A, PPP2R2C, PPP2R2D, PPP2R2B, 138174801 [PPP2C], 138161883 [PPP2R1]) inhibits STK3 by dephosphorylation.
  PPP2CA group activates YAP1/WWTR1 by dephosphorylation.
  The complex of PPP1CB/PPP1CC + TP53BP2 activates YAP1/WWTR1 by dephosphorylation.
  YAP1/WWTR1 induces expression of AREG, AFP, ITGB2 and FGF1.
  The complex of SMAD4 + YAP1/WWTR1 + SMAD2/SMAD3 induces expression of SERPINE1 and CCN2.
  BMP2 group (BMP2, BMP5, BMP6, BMP7, GDF5, GDF6, GDF7, AMH, 138145445 [BMP2], 138146256 [BMP8]) activates BMPR1A/BMPR1B/BMPR2.
  WNT1 group (WNT1, WNT2B, WNT2, WNT3, WNT3A, WNT4, WNT5A, WNT5B, WNT6, WNT7A, WNT7B, WNT9B, WNT9A, WNT10B, WNT10A, WNT11, WNT16) activates FZD7 group (FZD7, FZD1, FZD3, FZD4, FZD5, FZD8, FZD6).
  FZD7 group activates DVL2/DVL1/DVL3.
  The complex of CSNK1D/CSNK1E + DVL2/DVL1/DVL3 inhibits GSK3B.
  GSK3B inhibits the complex of CTNNB1 + APC/APC2 + AXIN1/AXIN2 by phosphorylation.
  The complex of WWTR1 + YWHAQ group (YWHAQ, YWHAB, YWHAZ, YWHAE, YWHAH, YWHAG) inhibits CSNK1D/CSNK1E.
  CTNNB1 activates TCF7 group (TCF7, TCF7L1, TCF7L2, LEF1).
  The complex of SMAD1 + SMAD4 + YAP1 induces expression of ID1 and ID2.
  The complex of TCF7 group + TEAD1/TEAD4 + YAP1 induces expression of AXIN1/AXIN2, NKD2/NKD1, MYC, CCND1/CCND2/CCND3, SOX2, SNAI2 and 138155104 [BIRC2_3].
  138164246 [ACTB_G1]/138167851 [ACTB_G1]/138168839 [ACTB_G1] indirectly activates STK3.
  CTNNA2/CTNNA3/CTNNA1 activates YWHAQ group.
  YWHAQ group binds YAP1/WWTR1.

Genes
  WNT2B (138162860): wingless-type MMTV integration site family, member 2 [K00182]
  WNT2 (138176294): wingless-type MMTV integration site family, member 2 [K00182]
  WNT3 (138152433): proto-oncogene Wnt-3 [K00312]
  WNT3A (138166912): protein Wnt-3a [K00312]
  WNT4 (138154391): wingless-type MMTV integration site family, member 4 [K00408]
  WNT5A (138158238): wingless-type MMTV integration site family, member 5 [K00444]
  WNT5B (138165922): wingless-type MMTV integration site family, member 5 [K00444]
  WNT6 (138174297): wingless-type MMTV integration site family, member 6 [K00445]
  WNT7A (138157961): wingless-type MMTV integration site family, member 7 [K00572]
  WNT7B (138169734): wingless-type MMTV integration site family, member 7 [K00572]
  WNT9B (138152758): wingless-type MMTV integration site family, member 9 [K01064]
  WNT9A (138167158): wingless-type MMTV integration site family, member 9 [K01064]
  WNT10B (138164685): wingless-type MMTV integration site family, member 10 [K01357]
  WNT10A (138174298): wingless-type MMTV integration site family, member 10 [K01357]
  WNT11 (138148284): wingless-type MMTV integration site family, member 11 [K01384]
  WNT16 (138160538): wingless-type MMTV integration site family, member 16 [K01558]
  APC (138161023): adenomatosis polyposis coli protein [K02085]
  APC2 (138172295): adenomatosis polyposis coli protein [K02085]
  CTNNB1 (138161591): catenin beta 1 [K02105]
  AXIN1 (138176878): axin 1 [K02157]
  FZD3 (138152188): frizzled 3 [K02329]
  DVL2 (138142161): segment polarity protein dishevelled [K02353]
  DVL1 (138153986): segment polarity protein dishevelled [K02353]
  DVL3 (138162287): segment polarity protein dishevelled [K02353]
  FZD4 (138148344): frizzled 4 [K02354]
  FZD5 (138151689): frizzled 5/8 [K02375]
  FZD8 (138160013): frizzled 5/8 [K02375]
  FZD6 (138155711): frizzled 6 [K02376]
  FZD7 (138146693): frizzled 1/7 [K02432]
  FZD1 (138159883): frizzled 1/7 [K02432]
  TCF7 (138164215): transcription factor 7 [K02620]
  GSK3B (138147461): (RefSeq) glycogen synthase kinase-3 beta isoform X1 [K03083; EC 2.7.11.26]
  WNT1 (138164686): wingless-type MMTV integration site family, member 1 [K03209]
  NKD2 (138152489): naked cuticle [K03213]
  NKD1 (138157067): naked cuticle [K03213]
  BTRC (138169386): F-box and WD-40 domain protein 1/11 [K03362]
  FBXW11 (138172652): F-box and WD-40 domain protein 1/11 [K03362]
  PPP2R1B (138155054): serine/threonine-protein phosphatase 2A regulatory subunit A [K03456]
  138161883: serine/threonine-protein phosphatase 2A regulatory subunit A [K03456]
  SERPINE1 (138142212): plasminogen activator inhibitor 1 [K03982]
  PARD3 (138159999): partitioning defective protein 3 [K04237]
  PPP2R2A (138145323): serine/threonine-protein phosphatase 2A regulatory subunit B [K04354]
  PPP2R2C (138147565): serine/threonine-protein phosphatase 2A regulatory subunit B [K04354]
  PPP2R2D (138172112): serine/threonine-protein phosphatase 2A regulatory subunit B [K04354]
  PPP2R2B (138172792): serine/threonine-protein phosphatase 2A regulatory subunit B [K04354]
  MYC (138156088): Myc proto-oncogene protein [K04377]
  PPP2CA (138164221): serine/threonine-protein phosphatase 2A catalytic subunit [K04382; EC 3.1.3.16]
  PPP2CB (138174601): serine/threonine-protein phosphatase 2A catalytic subunit [K04382; EC 3.1.3.16]
  138174801: serine/threonine-protein phosphatase 2A catalytic subunit [K04382; EC 3.1.3.16]
  AXIN2 (138152608): axin 2 [K04385]
  TGFBR2 (138161713): (RefSeq) TGF-beta receptor type-2 [K04388; EC 2.7.11.30]
  STK3 (138155725): (RefSeq) serine\/threonine-protein kinase 3 isoform X1 [K04412]
  TCF7L1 (138144487): transcription factor 7-like 1 [K04490]
  TCF7L2 (138169488): transcription factor 7-like 2 [K04491]
  LEF1 (138166424): lymphoid enhancer-binding factor 1 [K04492]
  SMAD2 (138174390): mothers against decapentaplegic homolog 2 [K04500]
  SMAD4 (138173929): mothers against decapentaplegic homolog 4 [K04501]
  CCND1 (138144947): G1/S-specific cyclin-D1 [K04503]
  BMP5 (138148027): bone morphogenetic protein 5 [K04663]
  GDF5 (138153394): growth differentiation factor 5 [K04664]
  AMH (138150750): anti-mullerian hormone [K04665]
  BMPR2 (138151732): (RefSeq) bone morphogenetic protein receptor type-2 isoform X1 [K04671; EC 2.7.11.30]
  BMPR1A (138148598): (RefSeq) bone morphogenetic protein receptor type-1A [K04673; EC 2.7.11.30]
  TGFBR1 (138175346): (RefSeq) TGF-beta receptor type-1 isoform X1 [K04674; EC 2.7.11.30]
  SMAD1 (138175127): mothers against decapentaplegic homolog 1 [K04676]
  ID1 (138150442): DNA-binding protein inhibitor ID1 [K04680]
  CDH1 (138159283): cadherin 1, type 1, E-cadherin [K05689]
  CTNNA2 (138144559): catenin alpha [K05691]
  CTNNA3 (138172197): catenin alpha [K05691]
  CTNNA1 (138174126): catenin alpha [K05691]
  138164246: actin, cytoplasmic 2-like [K05692]
  138167851: LOW QUALITY PROTEIN: actin, cytoplasmic 1-like [K05692]
  138168839: actin, cytoplasmic 2-like [K05692]
  SNAI2 (138170525): snail 2 [K05706]
  PRKCI (138157769): (RefSeq) protein kinase C iota type isoform X1 [K06069; EC 2.7.11.13]
  PALS1 (138157003): MAGUK p55 subfamily member 5 [K06091]
  PARD6B (138149415): partitioning defective protein 6 [K06093]
  PARD6A (138159411): partitioning defective protein 6 [K06093]
  PARD6G (138166534): partitioning defective protein 6 [K06093]
  LLGL2 (138152517): lethal(2) giant larvae protein [K06094]
  LLGL1 (138160925): lethal(2) giant larvae protein [K06094]
  PPP1CB (138149157): serine/threonine-protein phosphatase PP1 catalytic subunit [K06269; EC 3.1.3.16]
  PPP1CC (138156390): serine/threonine-protein phosphatase PP1 catalytic subunit [K06269; EC 3.1.3.16]
  ITGB2 (138170803): integrin beta 2 [K06464]
  YWHAE (138162488): 14-3-3 protein epsilon [K06630]
  MOB1B (138163900): MOB kinase activator 1 [K06685]
  MOB1A (138172968): MOB kinase activator 1 [K06685]
  CCN2 (138153251): connective tissue growth factor (insulin-like growth factor-binding protein 8) [K06827]
  LATS1 (138147296): (RefSeq) serine\/threonine-protein kinase LATS1 isoform X1 [K08791; EC 2.7.11.1]
  LATS2 (138155219): (RefSeq) serine\/threonine-protein kinase LATS2 [K08791; EC 2.7.11.1]
  CSNK1D (138142902): (RefSeq) casein kinase I isoform X1 [K08959; EC 2.7.11.1]
  CSNK1E (138156682): (RefSeq) casein kinase I isoform X1 [K08960; EC 2.7.11.1]
  TEAD1 (138163754): transcriptional enhancer factor [K09448]
  TEAD4 (138171915): transcriptional enhancer factor [K09448]
  AREG (138164201): amphiregulin [K09782]
  RASSF1 (138167053): Ras association domain-containing protein 1 [K09850]
  RASSF6 (138164118): Ras association domain-containing protein 6 [K09854]
  BBC3 (138161986): Bcl-2-binding component 3 [K10132]
  TP73 (138153895): tumor protein p73 [K10148]
  CCND2 (138171922): G1/S-specific cyclin-D2 [K10151]
  CCND3 (138177232): G1/S-specific cyclin-D3 [K10152]
  DLG4 (138142162): discs large protein 4 [K11828]
  DLG2 (138148328): discs large protein 2 [K12075]
  DLG1 (138157629): disks large protein 1 [K12076]
  TGFB1 (138153908): transforming growth factor beta-1 [K13375]
  TGFB2 (138144641): transforming growth factor beta-2 [K13376]
  TGFB3 (138164261): transforming growth factor beta-3 [K13377]
  BMPR1B (138165971): (RefSeq) bone morphogenetic protein receptor type-1B isoform X1 [K13578; EC 2.7.11.30]
  138155104: baculoviral IAP repeat-containing protein 2-like isoform X1 [K16060]
  AFP (138164101): alpha-fetoprotein [K16144]
  SCRIB (138168022): protein scribble [K16175]
  YWHAQ (138143557): 14-3-3 protein beta/theta/zeta [K16197]
  YWHAB (138149026): 14-3-3 protein beta/theta/zeta [K16197]
  YWHAZ (138156082): 14-3-3 protein beta/theta/zeta [K16197]
  YWHAH (138156475): 14-3-3 protein gamma/eta [K16198]
  YWHAG (138162355): 14-3-3 protein gamma/eta [K16198]
  BMP6 (138173505): bone morphogenetic protein 6 [K16620]
  BMP7 (138149444): bone morphogenetic protein 7 [K16621]
  138146256: bone morphogenetic protein 8 [K16622]
  CRB2 (138150475): protein crumbs [K16681]
  CRB1 (138151043): protein crumbs [K16681]
  WTIP (138157161): LIM domain-containing protein [K16682]
  LIMD1 (138161603): LIM domain-containing protein [K16682]
  AJUBA (138168883): LIM domain-containing protein [K16682]
  NF2 (138156336): merlin [K16684]
  138162405: merlin [K16684]
  WWC1 (138172677): protein KIBRA [K16685]
  SAV1 (138164270): scaffold protein salvador [K16686]
  YAP1 (138154992): transcriptional coactivator YAP1 [K16687]
  SOX2 (138174450): transcription factor SOX2 (SOX group B) [K16796]
  GLI2 (138145258): zinc finger protein GLI2 [K16798]
  AMOT (138143920): angiomotin [K16819]
  WWTR1 (138174415): WW domain-containing transcription regulator protein 1 [K16820]
  FRMD1 (138147825): FERM domain-containing protein 1 [K16821]
  FRMD6 (138156797): FERM domain-containing protein 6 [K16822]
  TP53BP2 (138141762): apoptosis-stimulating of p53 protein 2 [K16823]
  ID2 (138143539): DNA-binding protein inhibitor ID2 [K17693]
  FGF1 (138172811): fibroblast growth factor 1 [K18496]
  PRKCZ (138154194): (RefSeq) protein kinase C zeta type isoform X1 [K18952; EC 2.7.11.13]
  GDF6 (138160047): growth differentiation factor 6 [K20012]
  GDF7 (138173087): growth differentiation factor 7 [K20013]
  DLG3 (138141675): discs large protein 3 [K21098]
  BMP2 (138141894): bone morphogenetic protein 2 [K21283]
  138145445: bone morphogenetic protein 2 [K21283]
  SMAD3 (138169096): mothers against decapentaplegic homolog 3 [K23605]
  DLG5 (138146432): discs large protein 5 [K24050]
